# Protein homeostasis > ubiquitin-proteasome system > ubiquitin-fold protein deconjugation

Organism: Schrenkiella parvula
Source: MapMan bin assignment (PLAZA 5.0)

Protein homeostasis > ubiquitin-proteasome system > ubiquitin-fold protein deconjugation > ubiquitin deconjugation (38):
Sp1g03710, Sp1g15230, Sp1g24310, Sp1g28150, Sp1g37520, Sp1g38350, Sp2g28530, Sp2g29500, Sp3g00010, Sp3g10120, Sp3g12690, Sp3g19320, Sp3g20050, Sp4g01360, Sp4g03620, Sp4g10140, Sp4g15130, Sp4g20350, Sp4g23240, Sp5g00580, Sp5g04880, Sp5g12510, Sp5g20610, Sp6g06860, Sp6g19650,
Sp6g23160, Sp6g27850, Sp6g32670, Sp6g36260, Sp6g38500, Sp6g38950, Sp6g39410, Sp7g16650, Sp7g22560, Sp7g28760, Sp7g29480, Sp7g35980, Sp7g36490

Protein homeostasis > ubiquitin-proteasome system > ubiquitin-fold protein deconjugation > SUMO deconjugation (10):
- Sp7g14290
- Sp1g08320
- Sp3g05860
- Sp1g09220
- Sp7g31340
- Sp7g06040
- Sp5g13550
- SpUn0106_0010
- Sp3g06030
- Sp2g04460

Protein homeostasis > ubiquitin-proteasome system > ubiquitin-fold protein deconjugation > RUB deconjugation (15):
Sp4g08320, Sp7g11930, Sp2g07720, Sp7g16650, Sp1g20380, Sp6g27850, Sp5g26420, Sp6g18130, Sp6g00030, Sp6g29780, Sp7g24340, Sp5g20610, Sp5g02240, Sp1g00180, Sp6g21820

Protein homeostasis > ubiquitin-proteasome system > ubiquitin-fold protein deconjugation > UFM deconjugation (1):
Sp5g13670

Identifier: 19.2.3
Parent bin: Protein homeostasis > ubiquitin-proteasome system
Child terms with annotated genes: Protein homeostasis > ubiquitin-proteasome system > ubiquitin-fold protein deconjugation > ubiquitin deconjugation (38); Protein homeostasis > ubiquitin-proteasome system > ubiquitin-fold protein deconjugation > SUMO deconjugation (10); Protein homeostasis > ubiquitin-proteasome system > ubiquitin-fold protein deconjugation > RUB deconjugation (15); Protein homeostasis > ubiquitin-proteasome system > ubiquitin-fold protein deconjugation > UFM deconjugation (1)
